1-deoxy-D-xylulose 5-phosphate biosynthesis in Vreelandella populi

Class: Metabolic intermediate biosynthesis. Proteins placed by automatic annotation (unreviewed entries).

Sub-pathway: 1-deoxy-D-xylulose 5-phosphate from D-glyceraldehyde 3-phosphate and pyruvate
Step 1 of 1: 1-deoxy-D-xylulose-5-phosphate synthase (EC 2.2.1.7). Genes: dxs (ELY37_05460, A0A3S0WKK5)
  D-glyceraldehyde 3-phosphate + pyruvate + H(+) = 1-deoxy-D-xylulose 5-phosphate + CO2 [RHEA:12605]
